L-asparagine biosynthesis in Clostridium lentum

Class: Amino-acid biosynthesis. Proteins placed by automatic annotation (unreviewed entries).

Sub-pathway: L-asparagine from L-aspartate (ammonia route)
Step 1 of 1: aspartate--ammonia ligase (EC 6.3.1.1). Genes: asnA (H8R92_02690, A0A8I0DMQ6)
  L-aspartate + NH4(+) + ATP = L-asparagine + AMP + diphosphate + H(+) [RHEA:11372]
